A KEGG organism pathway
Organism: Drosophila simulans (Eukaryotes > Animals > Insects > Diptera)
Derived from the reference map by orthology, which does not show that the pathway is active here.

Reactions
Dolichyl phosphate D-mannose + [Protein]-L-serine => (Man)1 (Ser/Thr)1. Dolichyl phosphate D-mannose + [Protein]-L-serine <=> Dolichyl phosphate + G13027 (R07620, EC 2.4.1.109). Catalysed by dolichyl-phosphate-mannose-protein mannosyltransferase: Dsim_GD16529 (Dsimw501_GD16529), Dsim_GD12795 (Dsimw501_GD12795).
(GalNAc)1 (GlcNAc)1 (Man)1 (Rib-ol)1 (P)2 (Ser/Thr)1 => (GalNAc)1 (GlcNAc)1 (Man)1 (Rib-ol)2 (P)3 (Ser/Thr)1. G13093 + CDP-ribitol <=> G13094 + CMP (R12295, EC 2.7.8.-). Catalysed by fukutin-related protein: Dsim_GD25239 (Dsimw501_GD25239).
(GalNAc)1 (GlcNAc)1 (Man)1 (Rib-ol)2 (Xyl)1 (P)3 (Ser/Thr)1 => (GalNAc)1 (GlcA)1 (GlcNAc)1 (Man)1 (Rib-ol)2 (Xyl)1 (P)3 (Ser/Thr)1. G13095 + UDP-D-glucuronate <=> G13096 + UDP (R12296, EC 2.4.1.-). Catalysed by beta-1,4-glucuronyltransferase 1: Dsim_GD15463 (Dsimw501_GD15463).

Name of this pathway: Mannose type O-glycan biosynthesis - Drosophila simulans
KEGG pathway dsi00515
Class: Metabolism > Glycan biosynthesis and metabolism
